Tex38
Organism: Rattus norvegicus (translated from human by orthology)
Evidence: text mining, prediction, high-throughput screens or automatic expansion of pathway diagrams; not curated as such by hand
Identifier: D3ZTL9

Text-mined or predicted regulation:
- Transcription factors without a cited paper, each regulates transcription of Tex38: Egr1 [PAZAR, DoRothEA confidence D]